Inorganic nutrients metabolism

Organism: Oryza minuta
Source: Plant Reactome R-OMI-5368291; GO: metabolic process (GO:0008152)

Inferred computationally, by protein orthology, from the curated rice pathway; names of forms and residue numbers follow that pathway's proteins.

Part of: Metabolism and regulation
Child pathways:
- Ammonia assimilation cycle
- Cyanate degradation
- Nitrate assimilation
- Sulfate activation for sulfonation
- Response to iron deficiency

Genes (sub-pathways included) (105): MiLcomp106432_c0_seq1, MiLcomp107878_c0_seq1, MiLcomp108143_c0_seq1, MiLcomp108143_c0_seq2, MiLcomp109863_c0_seq1, MiLcomp109863_c0_seq2, MiLcomp119981_c0_seq1, MiLcomp119981_c0_seq3, MiLcomp120097_c1_seq1, MiLcomp121189_c0_seq1, MiLcomp125553_c0_seq1, MiLcomp126659_c0_seq1, MiLcomp126659_c0_seq2, MiLcomp128632_c0_seq1, MiLcomp130642_c0_seq1, MiLcomp131275_c0_seq1, MiLcomp131275_c0_seq2, MiLcomp131451_c0_seq1, MiLcomp132864_c0_seq1, MiLcomp132892_c0_seq1, MiLcomp132958_c0_seq1, MiLcomp133055_c0_seq3, MiLcomp134328_c0_seq1, MiLcomp134328_c0_seq2, MiLcomp134328_c0_seq3, MiLcomp134328_c0_seq4, MiLcomp134328_c0_seq5, MiLcomp134328_c0_seq6, MiLcomp136145_c0_seq1, MiLcomp136304_c1_seq1, MiLcomp136304_c1_seq2, MiLcomp136304_c1_seq3, MiLcomp137550_c0_seq1, MiLcomp137550_c0_seq10, MiLcomp137550_c0_seq11, MiLcomp137550_c0_seq12, MiLcomp137550_c0_seq13, MiLcomp137550_c0_seq2, MiLcomp137550_c0_seq3, MiLcomp137550_c0_seq4, MiLcomp137550_c0_seq5, MiLcomp137550_c0_seq6, MiLcomp137550_c0_seq9, MiLcomp138229_c0_seq1, MiLcomp138515_c0_seq1, MiLcomp138515_c0_seq2, MiLcomp138515_c0_seq3, MiLcomp138515_c0_seq4, MiLcomp138638_c0_seq1, MiLcomp138638_c0_seq2, MiLcomp138638_c0_seq3, MiLcomp138638_c0_seq4, MiLcomp138810_c0_seq1, MiLcomp138986_c0_seq2, MiLcomp138986_c0_seq3, MiLcomp138986_c0_seq5, MiLcomp138986_c0_seq6, MiLcomp138986_c0_seq7, MiLcomp138986_c0_seq8, MiLcomp139125_c0_seq1, MiLcomp139701_c0_seq1, MiLcomp140221_c0_seq1, MiLcomp140302_c0_seq1, MiLcomp140302_c0_seq2, MiLcomp140594_c1_seq1, MiLcomp140594_c1_seq10, MiLcomp140594_c1_seq11, MiLcomp140594_c1_seq12, MiLcomp140594_c1_seq13, MiLcomp140594_c1_seq14, MiLcomp140594_c1_seq15, MiLcomp140594_c1_seq16, MiLcomp140594_c1_seq2, MiLcomp140594_c1_seq3, MiLcomp140594_c1_seq4, MiLcomp140594_c1_seq5, MiLcomp140594_c1_seq6, MiLcomp140594_c1_seq7, MiLcomp140594_c1_seq8, MiLcomp140594_c1_seq9, MiLcomp140618_c0_seq1, MiLcomp140941_c0_seq1, MiLcomp140941_c0_seq2, MiLcomp140961_c0_seq1, MiLcomp140961_c0_seq2, MiLcomp141913_c0_seq2, MiLcomp141913_c0_seq3, MiLcomp142002_c0_seq3, MiLcomp142002_c0_seq4, MiLcomp142018_c0_seq5, MiLcomp142352_c0_seq1, MiLcomp142548_c0_seq1, MiLcomp142548_c0_seq2, MiLcomp142548_c0_seq3, MiLcomp142548_c0_seq4, MiLcomp142548_c0_seq5, MiLcomp142548_c0_seq6, MiLcomp142548_c0_seq9, MiLcomp142688_c0_seq1, MiLcomp143514_c1_seq1, MiLcomp2232648_c0_seq1, MiLcomp71814_c0_seq1, MiLcomp808_c0_seq1, MiLcomp88589_c0_seq1, MiLcomp99906_c0_seq1